Carnitine metabolism in Paracoccus tegillarcae

Class: Amine and polyamine metabolism. Proteins placed by automatic annotation (unreviewed entries).

Member: carnitine 3-dehydrogenase (EC 1.1.1.108). Genes: CUV01_06260 (A0A2K9EI58)
  carnitine + NAD(+) = 3-dehydrocarnitine + NADH + H(+) [RHEA:19265]
